Clusters of the STRING functional association network
Organism: Dictyostelium purpureum

RAB geranylgeranylation, and Exocyst: F0Z653_DICPU, F0Z6C3_DICPU, F0Z6X8_DICPU, F0Z7C8_DICPU, F0Z9F0_DICPU, rab11C, F0ZAC7_DICPU, rab11A, F0ZBE2_DICPU, F0ZBL0_DICPU, F0ZCF2_DICPU, F0ZG32_DICPU, F0ZJJ0_DICPU, rab24, F0ZJK7_DICPU, F0ZKB2_DICPU, F0ZKQ1_DICPU, rsmG, F0ZM91_DICPU, F0ZM97_DICPU, F0ZMI3_DICPU, F0ZMQ2_DICPU, rab14, F0ZNQ9_DICPU, F0ZP00_DICPU, F0ZR02_DICPU, F0ZR05_DICPU, F0ZR51_DICPU, F0ZSE5_DICPU, F0ZSE6_DICPU, F0ZT56_DICPU, F0ZUQ7_DICPU, F0ZV95_DICPU, F0ZW61_DICPU, F0ZWB1_DICPU, F0ZWG5_DICPU, F0ZWV6_DICPU, F0ZX17_DICPU, F0ZXN2_DICPU, F0ZY35_DICPU, F0ZYK2_DICPU, F0ZYM6_DICPU, F0ZZK3_DICPU, F1A048_DICPU, rsmD, F1A4A1_DICPU, F1A4B5_DICPU, F1A4F5_DICPU, F1A541_DICPU
RAB geranylgeranylation: F0Z6C3_DICPU, F0Z6X8_DICPU, F0Z9F0_DICPU, F0ZAC7_DICPU, F0ZBL0_DICPU, F0ZG32_DICPU, F0ZJJ0_DICPU, rab24, F0ZJK7_DICPU, F0ZKB2_DICPU, F0ZKQ1_DICPU, rsmG, F0ZM97_DICPU, F0ZMI3_DICPU, F0ZMQ2_DICPU, rab14, F0ZP00_DICPU, F0ZR02_DICPU, F0ZR05_DICPU, F0ZWB1_DICPU, F0ZWG5_DICPU, F0ZX17_DICPU, F0ZYK2_DICPU, F0ZYM6_DICPU, F1A048_DICPU, rsmD, F1A4F5_DICPU, F1A541_DICPU
RAB geranylgeranylation: F0Z6C3_DICPU, F0Z6X8_DICPU, F0Z9F0_DICPU, F0ZAC7_DICPU, F0ZBL0_DICPU, F0ZG32_DICPU, F0ZJJ0_DICPU, rab24, F0ZKB2_DICPU, F0ZKQ1_DICPU, rsmG, F0ZM97_DICPU, F0ZMI3_DICPU, F0ZMQ2_DICPU, rab14, F0ZR02_DICPU, F0ZR05_DICPU, F0ZWG5_DICPU, F0ZYK2_DICPU, F1A048_DICPU, F1A4F5_DICPU, F1A541_DICPU
RAB geranylgeranylation: F0Z6C3_DICPU, F0Z6X8_DICPU, F0Z9F0_DICPU, F0ZAC7_DICPU, F0ZG32_DICPU, F0ZJJ0_DICPU, rab24, F0ZKB2_DICPU, F0ZM97_DICPU, F0ZMI3_DICPU, F0ZMQ2_DICPU, rab14, F0ZR02_DICPU, F0ZR05_DICPU, F0ZWG5_DICPU, F0ZYK2_DICPU, F1A541_DICPU
Rab-protein geranylgeranyltransferase complex, and Rab subfamily of small GTPases: F0Z9F0_DICPU, F0ZAC7_DICPU, F0ZG32_DICPU, F0ZJJ0_DICPU, rab24, F0ZKB2_DICPU, F0ZMI3_DICPU, F0ZMQ2_DICPU, rab14, F0ZR02_DICPU, F0ZR05_DICPU, F0ZWG5_DICPU
Mixed, incl. Rab-protein geranylgeranyltransferase complex, and GDP dissociation inhibitor: F0ZAC7_DICPU, F0ZG32_DICPU, F0ZKB2_DICPU, F0ZMI3_DICPU, F0ZMQ2_DICPU, rab14, F0ZR05_DICPU
Exocyst, and Rab subfamily of small GTPases: F0Z7C8_DICPU, rab11C, rab11A, F0ZBE2_DICPU, F0ZCF2_DICPU, F0ZM91_DICPU, F0ZNQ9_DICPU, F0ZR51_DICPU, F0ZSE5_DICPU, F0ZSE6_DICPU, F0ZT56_DICPU, F0ZUQ7_DICPU, F0ZV95_DICPU, F0ZW61_DICPU, F0ZWV6_DICPU, F0ZXN2_DICPU, F0ZY35_DICPU, F0ZZK3_DICPU, F1A4B5_DICPU
Exocyst, and Rab subfamily of small GTPases: rab11C, rab11A, F0ZBE2_DICPU, F0ZCF2_DICPU, F0ZM91_DICPU, F0ZNQ9_DICPU, F0ZR51_DICPU, F0ZT56_DICPU, F0ZUQ7_DICPU, F0ZV95_DICPU, F0ZW61_DICPU, F0ZWV6_DICPU, F0ZXN2_DICPU
Exocyst: F0ZCF2_DICPU, F0ZNQ9_DICPU, F0ZR51_DICPU, F0ZT56_DICPU, F0ZUQ7_DICPU, F0ZV95_DICPU, F0ZWV6_DICPU, F0ZXN2_DICPU
COPI-dependent Golgi-to-ER retrograde traffic, and Golgi vesicle docking: F0Z6L3_DICPU, F0Z7S3_DICPU, arlX, F0Z9S7_DICPU, F0ZAI0_DICPU, F0ZC34_DICPU, F0ZC74_DICPU, F0ZDM0_DICPU, F0ZEM4_DICPU, F0ZHI8_DICPU, F0ZI92_DICPU, F0ZLT8_DICPU, F0ZM41_DICPU, F0ZMU9_DICPU, F0ZN64_DICPU, F0ZNB5_DICPU, F0ZPJ6_DICPU, F0ZQ41_DICPU, F0ZT95_DICPU, arl1, F0ZU53_DICPU, F0ZX56_DICPU, F0ZXV9_DICPU, F0ZZK6_DICPU, F1A051_DICPU, F1A337_DICPU, F1A5V8_DICPU, F1A6E2_DICPU
COPI vesicle coat, and ARF-like small GTPases: F0Z6L3_DICPU, F0Z7S3_DICPU, arlX, F0Z9S7_DICPU, F0ZAI0_DICPU, F0ZC74_DICPU, F0ZEM4_DICPU, F0ZLT8_DICPU, F0ZM41_DICPU, F0ZN64_DICPU, F0ZNB5_DICPU, F0ZPJ6_DICPU, F0ZQ41_DICPU, arl1, F0ZU53_DICPU, F0ZX56_DICPU, F0ZXV9_DICPU, F0ZZK6_DICPU, F1A051_DICPU, F1A337_DICPU, F1A5V8_DICPU, F1A6E2_DICPU
COPI vesicle coat, and ARF-like small GTPases: F0Z7S3_DICPU, arlX, F0Z9S7_DICPU, F0ZAI0_DICPU, F0ZEM4_DICPU, F0ZLT8_DICPU, F0ZM41_DICPU, F0ZN64_DICPU, F0ZNB5_DICPU, F0ZPJ6_DICPU, arl1, F0ZU53_DICPU, F0ZZK6_DICPU, F1A051_DICPU, F1A337_DICPU, F1A5V8_DICPU
COPI vesicle coat, and Vesicle coating: F0Z7S3_DICPU, F0ZAI0_DICPU, F0ZEM4_DICPU, F0ZLT8_DICPU, F0ZM41_DICPU, F0ZN64_DICPU, F0ZPJ6_DICPU, F0ZU53_DICPU, F0ZZK6_DICPU, F1A337_DICPU, F1A5V8_DICPU
COPI vesicle coat: F0Z7S3_DICPU, F0ZAI0_DICPU, F0ZEM4_DICPU, F0ZLT8_DICPU, F0ZU53_DICPU, F0ZZK6_DICPU
Mixed, incl. Sec7/BIG1-like, C-terminal domain, and ADP-ribosylation factor-like protein 2/3: arrL, F0ZMR1_DICPU, F0ZU05_DICPU, F0ZVP8_DICPU, F1A579_DICPU
COPII-mediated vesicle transport, and DDHD domain: F0Z773_DICPU, F0Z7D1_DICPU, F0Z9I3_DICPU, F0ZAT5_DICPU, F0ZC37_DICPU, sarA, F0ZDS6_DICPU, F0ZFA9_DICPU, F0ZFL5_DICPU, F0ZGQ6_DICPU, F0ZGS0_DICPU, F0ZH24_DICPU, F0ZK47_DICPU, F0ZKV1_DICPU, F0ZM15_DICPU, F0ZM61_DICPU, F0ZMN4_DICPU, F0ZNA0_DICPU, F0ZNB0_DICPU, F0ZNM0_DICPU, F0ZP12_DICPU, F0ZP16_DICPU, F0ZQQ9_DICPU, F0ZRE6_DICPU, F0ZRK9_DICPU, F0ZS93_DICPU, F0ZSS1_DICPU, F0ZTH3_DICPU, F0ZVR1_DICPU, F0ZWN8_DICPU, F0ZWS5_DICPU, F0ZXW2_DICPU, F0ZYI0_DICPU, F1A1F4_DICPU, sarB, F1A403_DICPU, F1A4M0_DICPU, F1A4T0_DICPU, F1A5D2_DICPU
TRAPP complex, and Golgi Cisternae Pericentriolar Stack Reorganization: F0Z7D1_DICPU, F0ZC37_DICPU, F0ZDS6_DICPU, F0ZGS0_DICPU, F0ZH24_DICPU, F0ZK47_DICPU, F0ZMN4_DICPU, F0ZNM0_DICPU, F0ZRE6_DICPU, F0ZRK9_DICPU, F0ZS93_DICPU, F0ZSS1_DICPU, F0ZTH3_DICPU, F0ZVR1_DICPU, F0ZWN8_DICPU, F0ZXW2_DICPU, F0ZYI0_DICPU, F1A403_DICPU, F1A4M0_DICPU, F1A4T0_DICPU
TRAPP complex, and Foie gras liver health family 1: F0Z7D1_DICPU, F0ZC37_DICPU, F0ZDS6_DICPU, F0ZGS0_DICPU, F0ZK47_DICPU, F0ZMN4_DICPU, F0ZNM0_DICPU, F0ZRE6_DICPU, F0ZRK9_DICPU, F0ZS93_DICPU, F0ZTH3_DICPU, F0ZWN8_DICPU, F0ZYI0_DICPU, F1A403_DICPU, F1A4T0_DICPU
TRAPP complex: F0Z7D1_DICPU, F0ZDS6_DICPU, F0ZGS0_DICPU, F0ZK47_DICPU, F0ZRE6_DICPU, F0ZRK9_DICPU, F0ZS93_DICPU, F0ZWN8_DICPU, F0ZYI0_DICPU, F1A4T0_DICPU
TRAPP complex: F0Z7D1_DICPU, F0ZRK9_DICPU, F0ZWN8_DICPU, F0ZYI0_DICPU, F1A4T0_DICPU
Endoplasmic reticulum exit site, and GOLD domain: F0Z773_DICPU, F0Z9I3_DICPU, F0ZAT5_DICPU, sarA, F0ZFA9_DICPU, F0ZFL5_DICPU, F0ZKV1_DICPU, F0ZM15_DICPU, F0ZM61_DICPU, F0ZNA0_DICPU, F0ZNB0_DICPU, F0ZP16_DICPU, F0ZWS5_DICPU, sarB, F1A5D2_DICPU
Endoplasmic reticulum exit site: F0Z773_DICPU, F0Z9I3_DICPU, F0ZAT5_DICPU, sarA, F0ZKV1_DICPU, F0ZM61_DICPU, F0ZNB0_DICPU, F0ZWS5_DICPU, sarB, F1A5D2_DICPU
COPII-coated vesicle cargo loading: F0Z773_DICPU, F0ZAT5_DICPU, F0ZKV1_DICPU, F0ZM61_DICPU, F0ZNB0_DICPU
Retrograde transport at the Trans-Golgi-Network, and SNAP receptor activity: F0Z6I0_DICPU, F0Z6Q2_DICPU, F0Z7D9_DICPU, F0Z7S2_DICPU, F0Z8U3_DICPU, F0Z9A6_DICPU, F0ZB21_DICPU, F0ZB70_DICPU, F0ZB99_DICPU, F0ZBI6_DICPU, F0ZBX8_DICPU, F0ZCI9_DICPU, F0ZCM5_DICPU, F0ZD01_DICPU, F0ZDC9_DICPU, F0ZDI6_DICPU, F0ZDK1_DICPU, F0ZDU5_DICPU, arfrp1, F0ZEM0_DICPU, F0ZEQ1_DICPU, F0ZEU1_DICPU, F0ZG45_DICPU, F0ZH72_DICPU, F0ZIE3_DICPU, F0ZJ27_DICPU, F0ZJT1_DICPU, F0ZK13_DICPU, F0ZMT6_DICPU, F0ZN40_DICPU, F0ZND8_DICPU, F0ZNP1_DICPU, F0ZQD3_DICPU, F0ZUK3_DICPU, F0ZVA7_DICPU, F0ZVZ1_DICPU, F0ZWD9_DICPU, F0ZWE9_DICPU, F0ZWF3_DICPU, F0ZWS2_DICPU, F0ZWT4_DICPU, F0ZXH9_DICPU, F0ZXY1_DICPU, F0ZZJ5_DICPU, F0ZZW7_DICPU, F1A096_DICPU, F1A0R3_DICPU, F1A2Q7_DICPU, F1A2U8_DICPU, F1A328_DICPU, F1A363_DICPU, F1A3A6_DICPU, F1A3L9_DICPU, F1A3S2_DICPU, F1A3Z4_DICPU, F1A450_DICPU, F1A502_DICPU, F1A5A2_DICPU, F1A5P6_DICPU
SNAP receptor activity: F0Z6Q2_DICPU, F0Z7D9_DICPU, F0Z7S2_DICPU, F0Z9A6_DICPU, F0ZB21_DICPU, F0ZB99_DICPU, F0ZCI9_DICPU, F0ZCM5_DICPU, F0ZDC9_DICPU, F0ZDI6_DICPU, F0ZDK1_DICPU, F0ZEQ1_DICPU, F0ZH72_DICPU, F0ZJT1_DICPU, F0ZK13_DICPU, F0ZMT6_DICPU, F0ZNP1_DICPU, F0ZQD3_DICPU, F0ZWT4_DICPU, F0ZXH9_DICPU, F0ZXY1_DICPU, F0ZZW7_DICPU, F1A096_DICPU, F1A2Q7_DICPU, F1A2U8_DICPU, F1A328_DICPU, F1A3A6_DICPU, F1A3L9_DICPU
SNAP receptor activity: F0Z6Q2_DICPU, F0Z7D9_DICPU, F0Z7S2_DICPU, F0Z9A6_DICPU, F0ZB99_DICPU, F0ZCI9_DICPU, F0ZCM5_DICPU, F0ZDC9_DICPU, F0ZDI6_DICPU, F0ZDK1_DICPU, F0ZEQ1_DICPU, F0ZH72_DICPU, F0ZJT1_DICPU, F0ZK13_DICPU, F0ZQD3_DICPU, F0ZWT4_DICPU, F0ZXH9_DICPU, F0ZZW7_DICPU, F1A096_DICPU, F1A2Q7_DICPU, F1A2U8_DICPU, F1A3A6_DICPU, F1A3L9_DICPU
SNARE interactions in vesicular transport, and NSF attachment protein: F0Z6Q2_DICPU, F0Z7D9_DICPU, F0Z7S2_DICPU, F0ZB99_DICPU, F0ZCM5_DICPU, F0ZDC9_DICPU, F0ZXH9_DICPU, F1A096_DICPU, F1A2Q7_DICPU, F1A3A6_DICPU, F1A3L9_DICPU
SNARE interactions in vesicular transport: F0Z6Q2_DICPU, F0Z7S2_DICPU, F0ZB99_DICPU, F1A096_DICPU, F1A3A6_DICPU, F1A3L9_DICPU
Synaptobrevin/Vesicle-associated membrane protein, and Syntaxin: F0Z9A6_DICPU, F0ZDK1_DICPU, F0ZEQ1_DICPU, F0ZWT4_DICPU, F0ZZW7_DICPU
Retrograde transport at the Trans-Golgi-Network: F0Z6I0_DICPU, F0Z8U3_DICPU, F0ZB70_DICPU, F0ZBI6_DICPU, F0ZBX8_DICPU, F0ZEM0_DICPU, F0ZEU1_DICPU, F0ZIE3_DICPU, F0ZJ27_DICPU, F0ZND8_DICPU, F0ZVA7_DICPU, F0ZVZ1_DICPU, F0ZWD9_DICPU, F0ZWE9_DICPU, F0ZWS2_DICPU, F0ZZJ5_DICPU, F1A0R3_DICPU, F1A363_DICPU, F1A3S2_DICPU, F1A3Z4_DICPU, F1A502_DICPU, F1A5A2_DICPU, F1A5P6_DICPU
Golgi transport complex, and COG4 transport protein: F0ZB70_DICPU, F0ZBX8_DICPU, F0ZEM0_DICPU, F0ZEU1_DICPU, F0ZIE3_DICPU, F0ZJ27_DICPU, F0ZND8_DICPU, F0ZWS2_DICPU, F1A0R3_DICPU, F1A3S2_DICPU, F1A3Z4_DICPU, F1A5A2_DICPU
Golgi transport complex: F0ZBX8_DICPU, F0ZEM0_DICPU, F0ZEU1_DICPU, F0ZIE3_DICPU, F0ZWS2_DICPU, F1A0R3_DICPU, F1A3Z4_DICPU
GARP complex: F0Z6I0_DICPU, F0Z8U3_DICPU, F0ZBI6_DICPU, F0ZVA7_DICPU, F0ZVZ1_DICPU, F0ZWD9_DICPU, F0ZWE9_DICPU, F1A363_DICPU, F1A502_DICPU, F1A5P6_DICPU
GARP complex: F0Z6I0_DICPU, F0ZBI6_DICPU, F0ZWD9_DICPU, F0ZWE9_DICPU, F1A363_DICPU
Dsl1/NZR complex, and Spindle checkpoint signaling: F0ZP63_DICPU, F0ZTZ2_DICPU, F0ZYC3_DICPU, F1A3I8_DICPU, F1A6D6_DICPU
Mixed, incl. HOPS complex, and CORVET complex: arl8, F0Z9K7_DICPU, F0ZBS6_DICPU, F0ZDJ5_DICPU, F0ZE88_DICPU, F0ZEG0_DICPU, F0ZGP4_DICPU, F0ZGZ9_DICPU, F0ZIS5_DICPU, F0ZMY6_DICPU, F0ZNB9_DICPU, F0ZTL7_DICPU, F0ZUY0_DICPU, F0ZVF0_DICPU, F0ZXB5_DICPU, F1A193_DICPU
HOPS complex, and CORVET complex: F0Z9K7_DICPU, F0ZBS6_DICPU, F0ZDJ5_DICPU, F0ZEG0_DICPU, F0ZIS5_DICPU, F0ZNB9_DICPU, F0ZTL7_DICPU, F0ZVF0_DICPU, F0ZXB5_DICPU, F1A193_DICPU
Vacuole fusion: F0ZDJ5_DICPU, F0ZEG0_DICPU, F0ZIS5_DICPU, F0ZNB9_DICPU, F0ZXB5_DICPU
Clathrin coat, and trans-Golgi Network Vesicle Budding: F0Z775_DICPU, F0Z849_DICPU, F0Z9S5_DICPU, F0ZAF3_DICPU, F0ZAY4_DICPU, F0ZBJ2_DICPU, F0ZBQ1_DICPU, F0ZC52_DICPU, F0ZCM6_DICPU, F0ZD09_DICPU, F0ZGJ2_DICPU, F0ZI15_DICPU, F0ZIW2_DICPU, F0ZIY5_DICPU, F0ZJ04_DICPU, F0ZJ45_DICPU, F0ZKD4_DICPU, F0ZKQ3_DICPU, F0ZLC2_DICPU, F0ZLP8_DICPU, F0ZM21_DICPU, F0ZMF1_DICPU, F0ZMG3_DICPU, F0ZMY5_DICPU, F0ZN00_DICPU, F0ZN92_DICPU, F0ZNI0_DICPU, F0ZNY9_DICPU, F0ZP90_DICPU, F0ZQ61_DICPU, F0ZQQ8_DICPU, F0ZQV8_DICPU, F0ZR33_DICPU, F0ZRB5_DICPU, F0ZRY6_DICPU, F0ZS77_DICPU, F0ZS95_DICPU, F0ZT21_DICPU, F0ZTA0_DICPU, F0ZTF4_DICPU, F0ZV02_DICPU, F0ZWF8_DICPU, F0ZXH8_DICPU, F0ZY91_DICPU, F0ZZW8_DICPU, F1A0H7_DICPU, F1A143_DICPU, F1A287_DICPU, F1A2L1_DICPU, F1A3U5_DICPU, F1A3W4_DICPU, F1A427_DICPU, F1A444_DICPU, F1A474_DICPU, F1A4E8_DICPU, F1A4Q4_DICPU, F1A516_DICPU, F1A525_DICPU, F1A5I9_DICPU
Mixed, incl. AP-type membrane coat adaptor complex, and Clathrin vesicle coat: F0Z9S5_DICPU, F0ZAY4_DICPU, F0ZBJ2_DICPU, F0ZBQ1_DICPU, F0ZC52_DICPU, F0ZCM6_DICPU, F0ZD09_DICPU, F0ZGJ2_DICPU, F0ZIW2_DICPU, F0ZIY5_DICPU, F0ZKQ3_DICPU, F0ZLC2_DICPU, F0ZLP8_DICPU, F0ZMF1_DICPU, F0ZMG3_DICPU, F0ZMY5_DICPU, F0ZN00_DICPU, F0ZN92_DICPU, F0ZNI0_DICPU, F0ZNY9_DICPU, F0ZP90_DICPU, F0ZQQ8_DICPU, F0ZQV8_DICPU, F0ZR33_DICPU, F0ZRB5_DICPU, F0ZRY6_DICPU, F0ZS77_DICPU, F0ZT21_DICPU, F0ZTF4_DICPU, F0ZWF8_DICPU, F0ZXH8_DICPU, F0ZY91_DICPU, F0ZZW8_DICPU, F1A0H7_DICPU, F1A143_DICPU, F1A287_DICPU, F1A3W4_DICPU, F1A427_DICPU, F1A444_DICPU, F1A474_DICPU, F1A525_DICPU, F1A5I9_DICPU
